Pentose and glucuronate interconversions - Desulfosporosinus orientis
KEGG pathway dor00040
Organism: Desulfosporosinus orientis (Prokaryotes > Bacteria > Clostridia > Desulfosporosinus)
Genes are placed on KEGG's reference pathway by orthology. The organism may not use every step.
Class: Metabolism > Carbohydrate metabolism

[Reactions]
  UDP-glucose <=> UDP-glucuronate. UDP-glucose + H2O + 2 NAD+ <=> UDP-glucuronate + 2 NADH + 2 H+ (R00286, EC 1.1.1.22). Catalysed by UDPglucose 6-dehydrogenase: Desor_1860.
  Xylitol <=> D-Xylulose. Xylitol + NAD+ <=> D-Xylulose + NADH + H+ (R01896, EC 1.1.1.14). Catalysed by L-iditol 2-dehydrogenase: Desor_2887.
  D-Xylulose <=> D-Xylulose 5-phosphate. ATP + D-Xylulose <=> ADP + D-Xylulose 5-phosphate (R01639, EC 2.7.1.17). Catalysed by xylulokinase: Desor_2888.
  D-Glucose 1-phosphate => UDP-glucose. UTP + D-Glucose 1-phosphate <=> Diphosphate + UDP-glucose (R00289, EC 2.7.7.9). Catalysed by UTP--glucose-1-phosphate uridylyltransferase: Desor_5344, Desor_3603.
  D-Altronate => 2-Dehydro-3-deoxy-D-gluconate. D-Altronate <=> 2-Dehydro-3-deoxy-D-gluconate + H2O (R01540, EC 4.2.1.7). Catalysed by altronate dehydratase small subunit: Desor_3027, Desor_1488; altronate dehydratase large subunit: Desor_3028, Desor_1487.
  D-Ribulose 5-phosphate <=> D-Xylulose 5-phosphate (R01529, EC 5.1.3.1). Catalysed by ribulose-phosphate 3-epimerase: Desor_4724.
  D-Ribulose 1-phosphate <=> Glycerone phosphate + Glycolaldehyde (R12696, EC 4.1.2.17). Catalysed by L-fuculose-phosphate aldolase: Desor_1710.
